A KEGG organism pathway
Organism: Cavia porcellus (domestic guinea pig) (Eukaryotes > Animals > Mammals > Rodents)
Projected from a reference pathway through KEGG orthologs, so not all of it need apply to this organism.

Interactions and regulation (reference wiring, genes placed by orthology)
* Crb2/Crb1 binds Crb2/Crb1.
* Cdh1 binds Cdh1.
* Pard3 binds Pard6b/Pard6g/Pard6a.
* Pard6b/Pard6g/Pard6a binds Prkcz/Prkci.
* Patj binds Pals1.
* Pals1 binds Amot.
* Amot binds Yap1/Wwtr1.
* Limd1/Ajuba inhibits Sav1 and Lats1/Lats2.
* Lats1/Lats2 inhibits Yap1/Wwtr1 by phosphorylation.
* The complex of Llgl2/Llgl1 + Scrib + Dlg2 group (Dlg2, Dlg3, Dlg4, Dlg5) indirectly inhibits Yap1/Wwtr1.
* The complex of Wwc1 + Nf2 + Frmd6 indirectly activates Stk3.
* Stk3 activates Lats1/Lats2 and Mob1a/Mob1b by phosphorylation.
* Fbxw11/Btrc inhibits Yap1/Wwtr1.
* Csnk1d/Csnk1e inhibits Yap1/Wwtr1.
* The complex of Yap1/Wwtr1 + Tead4 group (Tead4, Tead2, Tead3, Tead1) induces expression of Ccn2 and Gli2.
* Tgfb1/Tgfb2/Tgfb3 activates Tgfbr1/Tgfbr2.
* Tgfbr1/Tgfbr2 activates Smad2/Smad3 by phosphorylation.
* Smad2/Smad3 activates Bmpr1a/Bmpr1b/Bmpr2 and Smad1 by phosphorylation.
* Smad2/Smad3 binds Smad4.
* Bmpr1a/Bmpr1b/Bmpr2 activates Smad1 by phosphorylation.
* Smad1 binds Smad4.
* The complex of Smad7 + Yap1 inhibits Tgfbr1/Tgfbr2 and Smad2/Smad3.
* Rassf6 inhibits Stk3.
* Rassf1 activates Stk3.
* Ppp2cb group (Ppp2cb, Ppp2ca, Ppp2r1b, Ppp2r1a, Ppp2r2b, Ppp2r2c, Ppp2r2d, Ppp2r2a) inhibits Stk3 by dephosphorylation.
* Ppp2cb group activates Yap1/Wwtr1 by dephosphorylation.
* The complex of Ppp1ca/Ppp1cc/Ppp1cb + Tp53bp2 activates Yap1/Wwtr1 by dephosphorylation.
* Yap1/Wwtr1 induces expression of Areg, Birc5, Afp, 100727643 [ITGB2]/100727919 [ITGB2] and Fgf1.
* The complex of Smad4 + Yap1/Wwtr1 + Smad2/Smad3 induces expression of Smad7, Serpine1 and Ccn2.
* Bmp2 group (Bmp2, Bmp4, Bmp5, Bmp6, Bmp7, Gdf5, Gdf6, Gdf7, Amh) activates Bmpr1a/Bmpr1b/Bmpr2.
* Wnt1 group (Wnt1, Wnt2b, Wnt2, Wnt3a, Wnt3, Wnt4, Wnt5b, Wnt5a, Wnt6, Wnt7a, Wnt7b, Wnt8b, Wnt8a, Wnt9a, Wnt9b, Wnt10a, Wnt10b, Wnt11, Wnt16) activates Fzd1 group (Fzd1, Fzd7, Fzd2, Fzd3, Fzd4, Fzd5, Fzd6, Fzd10, Fzd9).
* Fzd1 group activates Dvl2/Dvl3/Dvl1.
* The complex of Csnk1d/Csnk1e + Dvl2/Dvl3/Dvl1 inhibits Gsk3b.
* Gsk3b inhibits the complex of Ctnnb1 + Apc/Apc2 + Axin1/Axin2 by phosphorylation.
* The complex of Wwtr1 + Ywhab group (Ywhab, Ywhaz, Ywhaq, Ywhae, Ywhag, Ywhah) inhibits Csnk1d/Csnk1e.
* Ctnnb1 activates Tcf7 group (Tcf7, Tcf7l1, Tcf7l2, Lef1).
* The complex of Smad1 + Smad4 + Yap1 induces expression of Id1 and Id2.
* The complex of Tcf7 group + Tead4 group + Yap1 induces expression of Axin1/Axin2, Nkd1/Nkd2, Myc, Ccnd1/Ccnd2/Ccnd3, Sox2, Snai2 and Birc3/Birc2/Birc5.
* Actb/Actg1 indirectly activates Stk3.
* Ctnna1/Ctnna3/Ctnna2 activates Ywhab group.
* Ywhab group binds Yap1/Wwtr1.

Genes
* Wnt2b (100714996): protein Wnt-2b [K00182]
* Wnt2 (100719346): protein Wnt-2 [K00182]
* Wnt3a (100726694): protein Wnt-3a [K00312]
* Wnt3 (100734613): proto-oncogene Wnt-3 [K00312]
* Wnt4 (100724855): protein Wnt-4 isoform X1 [K00408]
* Wnt5b (100715484): protein Wnt-5b isoform X2 [K00444]
* Wnt5a (100723890): protein Wnt-5a isoform X1 [K00444]
* Wnt6 (100713618): protein Wnt-6 [K00445]
* Wnt7a (100719106): protein Wnt-7a [K00572]
* Wnt7b (100726062): protein Wnt-7b [K00572]
* Wnt8b (100724403): protein Wnt-8b [K00714]
* Wnt8a (100725534): protein Wnt-8a [K00714]
* Wnt9a (100726329): protein Wnt-9a [K01064]
* Wnt9b (100729157): protein Wnt-9b [K01064]
* Wnt10a (100713337): protein Wnt-10a [K01357]
* Wnt10b (100728910): protein Wnt-10b [K01357]
* Wnt11 (100718108): protein Wnt-11 isoform X1 [K01384]
* Wnt16 (100721822): protein Wnt-16 [K01558]
* Apc (100723694): adenomatous polyposis coli protein isoform X2 [K02085]
* Apc2 (100735498): LOW QUALITY PROTEIN: adenomatous polyposis coli protein 2 [K02085]
* Ctnnb1 (100732604): catenin beta-1 [K02105]
* Axin1 (100718536): axin-1 isoform X1 [K02157]
* Fzd2 (100726820): frizzled-2 [K02235]
* Fzd3 (100716417): LOW QUALITY PROTEIN: frizzled-3 [K02329]
* Dvl2 (100717450): segment polarity protein dishevelled homolog DVL-2 isoform X1 [K02353]
* Dvl3 (100723761): segment polarity protein dishevelled homolog DVL-3 [K02353]
* Dvl1 (100728748): segment polarity protein dishevelled homolog DVL-1 isoform X1 [K02353]
* Fzd4 (100714941): frizzled-4 [K02354]
* Fzd5 (100728348): frizzled-5 [K02375]
* Fzd6 (100719748): LOW QUALITY PROTEIN: frizzled-6 [K02376]
* Fzd1 (100730489): LOW QUALITY PROTEIN: frizzled-1 [K02432]
* Fzd7 (100735394): frizzled-7 [K02432]
* Tcf7 (100712802): transcription factor 7 [K02620]
* Fzd10 (100731601): frizzled-10 [K02842]
* Fzd9 (100735834): frizzled-9 [K02842]
* Gsk3b (100714392): glycogen synthase kinase-3 beta isoform X2 [K03083; EC 2.7.11.26]
* Wnt1 (100717026): LOW QUALITY PROTEIN: proto-oncogene Wnt-1 [K03209]
* Nkd1 (100727264): protein naked cuticle homolog 1 [K03213]
* Nkd2 (100732993): protein naked cuticle homolog 2 [K03213]
* Fbxw11 (100715997): F-box/WD repeat-containing protein 11 [K03362]
* Btrc (100730107): LOW QUALITY PROTEIN: F-box/WD repeat-containing protein 1A [K03362]
* Ppp2r1b (100713478): serine/threonine-protein phosphatase 2A 65 kDa regulatory subunit A beta isoform isoform X1 [K03456]
* Ppp2r1a (100734047): LOW QUALITY PROTEIN: serine/threonine-protein phosphatase 2A 65 kDa regulatory subunit A alpha isoform-like [K03456]
* Serpine1 (100725387): plasminogen activator inhibitor 1 [K03982]
* Pard3 (100721421): partitioning defective 3 homolog isoform X25 [K04237]
* Ppp2r2b (100716856): serine/threonine-protein phosphatase 2A 55 kDa regulatory subunit B beta isoform [K04354]
* Ppp2r2c (100730883): protein phosphatase 2, regulatory subunit B, gamma [K04354]
* Ppp2r2d (100731252): serine/threonine-protein phosphatase 2A 55 kDa regulatory subunit B delta isoform [K04354]
* Ppp2r2a (100733570): serine/threonine-protein phosphatase 2A 55 kDa regulatory subunit B alpha isoform [K04354]
* Myc (100724557): myc proto-oncogene protein isoform X2 [K04377]
* Ppp2cb (100720727): LOW QUALITY PROTEIN: serine/threonine-protein phosphatase 2A catalytic subunit beta isoform [K04382; EC 3.1.3.16]
* Ppp2ca (100724172): serine/threonine-protein phosphatase 2A catalytic subunit alpha isoform isoform X1 [K04382; EC 3.1.3.16]
* Axin2 (100731715): axin-2 isoform X1 [K04385]
* Tgfbr2 (100718284): TGF-beta receptor type-2 isoform X3 [K04388; EC 2.7.11.30]
* Stk3 (100729700): serine/threonine-protein kinase 3 [K04412]
* Tcf7l1 (100731379): transcription factor 7-like 1 [K04490]
* Tcf7l2 (100715721): transcription factor 7-like 2 isoform X1 [K04491]
* Lef1 (100716066): lymphoid enhancer-binding factor 1 isoform X2 [K04492]
* Smad2 (100726958): LOW QUALITY PROTEIN: mothers against decapentaplegic homolog 2 [K04500]
* Smad4 (100717853): mothers against decapentaplegic homolog 4 isoform X1 [K04501]
* Ccnd1 (100729808): G1/S-specific cyclin-D1 [K04503]
* Bmp4 (100733516): LOW QUALITY PROTEIN: bone morphogenetic protein 4 [K04662]
* Bmp5 (100729769): bone morphogenetic protein 5 [K04663]
* Gdf5 (100723808): growth differentiation factor 5 [K04664]
* Amh (100735034): anti-mullerian hormone [K04665]
* Bmpr2 (100736232): bone morphogenetic protein receptor type-2 [K04671; EC 2.7.11.30]
* Bmpr1a (100723350): bone morphogenetic protein receptor type-1A [K04673; EC 2.7.11.30]
* Tgfbr1 (100715237): TGF-beta receptor type-1 isoform X1 [K04674; EC 2.7.11.30]
* Smad1 (100727257): mothers against decapentaplegic homolog 1 [K04676]
* Id1 (100734662): DNA-binding protein inhibitor ID-1 [K04680]
* Cdh1 (100726210): cadherin-1 [K05689]
* Ctnna1 (100720469): LOW QUALITY PROTEIN: catenin alpha-1 [K05691]
* Ctnna3 (100729463): catenin alpha-3 isoform X1 [K05691]
* Ctnna2 (100730912): catenin alpha [K05691]
* Actb (100135470): actin, cytoplasmic 1 [K05692]
* Actg1 (100731713): actin, cytoplasmic 2 [K05692]
* Snai2 (100724275): zinc finger protein SNAI2 [K05706]
* Prkci (100731983): protein kinase C iota type isoform X2 [K06069; EC 2.7.11.13]
* Pals1 (100715808): MAGUK p55 subfamily member 5 isoform X1 [K06091]
* Patj (100730516): inaD-like protein [K06092]
* Pard6b (100723981): partitioning defective 6 homolog beta [K06093]
* Pard6g (100728300): partitioning defective 6 homolog gamma [K06093]
* Pard6a (100732023): partitioning defective 6 homolog alpha isoform X1 [K06093]
* Llgl2 (100717035): lethal(2) giant larvae protein homolog 2 isoform X1 [K06094]
* Llgl1 (100728315): lethal(2) giant larvae protein homolog 1 [K06094]
* Ppp1ca (100721697): serine/threonine-protein phosphatase PP1-alpha catalytic subunit [K06269; EC 3.1.3.16]
* Ppp1cc (100728198): serine/threonine-protein phosphatase PP1-gamma catalytic subunit [K06269; EC 3.1.3.16]
* Ppp1cb (100730372): serine/threonine-protein phosphatase PP1-beta catalytic subunit [K06269; EC 3.1.3.16]
* 100727643: LOW QUALITY PROTEIN: integrin beta-2-like [K06464]
* 100727919: integrin beta-2 [K06464]
* Ywhae (100714396): 14-3-3 protein epsilon isoform X1 [K06630]
* Mob1a (100715406): MOB kinase activator 1 [K06685]
* Mob1b (100730622): MOB kinase activator 1 [K06685]
* Ccn2 (100726380): connective tissue growth factor [K06827]
* Birc5 (100527953): baculoviral IAP repeat-containing protein 5 [K08731]
* Lats1 (100716806): serine/threonine-protein kinase LATS1 isoform X2 [K08791; EC 2.7.11.1]
* Lats2 (100725954): serine/threonine-protein kinase LATS2 [K08791; EC 2.7.11.1]
* Csnk1d (100715387): casein kinase I isoform X2 [K08959; EC 2.7.11.1]
* Csnk1e (100727500): casein kinase I isoform X1 [K08960; EC 2.7.11.1]
* Tead4 (100715284): transcriptional enhancer factor TEF-3 isoform X1 [K09448]
* Tead2 (100728501): transcriptional enhancer factor TEF-4 isoform X4 [K09448]
* Tead3 (100731215): transcriptional enhancer factor TEF-5 isoform X1 [K09448]
* Tead1 (100735625): transcriptional enhancer factor TEF-1 isoform X3 [K09448]
* Areg (100732447): amphiregulin [K09782]
* Rassf1 (100717305): ras association domain-containing protein 1 isoform X1 [K09850]
* Rassf6 (100727024): Ras association domain-containing protein 6 [K09854]
* Tp73 (100713659): tumor protein p73 isoform X2 [K10148]
* Ccnd2 (100730596): G1/S-specific cyclin-D2 [K10151]
* Ccnd3 (100718785): G1/S-specific cyclin-D3 isoform X1 [K10152]
* Dlg4 (100717910): LOW QUALITY PROTEIN: disks large homolog 4 [K11828]
* Dlg2 (100732834): disks large homolog 2 isoform X1 [K12075]
* Tgfb1 (100135628): transforming growth factor beta-1 precursor [K13375]
* Tgfb2 (100720726): transforming growth factor beta-2 isoform X3 [K13376]
* Tgfb3 (100715426): transforming growth factor beta-3 [K13377]
* Bmpr1b (100732675): bone morphogenetic protein receptor type-1B isoform X3 [K13578; EC 2.7.11.30]
* Birc3 (100713574): baculoviral IAP repeat-containing protein 3 [K16060]
* Birc2 (100715527): baculoviral IAP repeat-containing protein 2 [K16060]
* Afp (100728693): alpha-fetoprotein [K16144]
* Scrib (100734321): protein scribble homolog isoform X2 [K16175]
* Ywhab (100715125): 14-3-3 protein beta/alpha [K16197]
* Ywhaz (100727182): 14-3-3 protein zeta/delta [K16197]
* Ywhaq (100733198): 14-3-3 protein theta [K16197]
* Ywhag (100725300): 14-3-3 protein gamma [K16198]
* Ywhah (100728374): 14-3-3 protein eta [K16198]
* Bmp6 (100733783): bone morphogenetic protein 6 [K16620]
* Bmp7 (100725543): bone morphogenetic protein 7 [K16621]
* Crb2 (100730462): protein crumbs [K16681]
* Crb1 (100732499): protein crumbs [K16681]
* Limd1 (100714516): LIM domain-containing protein [K16682]
* Ajuba (100730939): LIM domain-containing protein [K16682]
* Nf2 (100715365): merlin [K16684]
* Wwc1 (100712753): protein KIBRA [K16685]
* Sav1 (100728249): scaffold protein salvador [K16686]
* Yap1 (100726570): transcriptional coactivator YAP1 [K16687]
* Sox2 (100714747): transcription factor SOX-2 [K16796]
* Gli2 (100715371): zinc finger protein GLI2 isoform X1 [K16798]
* Amot (100722808): angiomotin [K16819]
* Wwtr1 (100717864): WW domain-containing transcription regulator protein 1 [K16820]
* Frmd6 (100730645): FERM domain-containing protein 6 [K16822]
* Tp53bp2 (100732221): apoptosis-stimulating of p53 protein 2 isoform X2 [K16823]
* Id2 (100729886): DNA-binding protein inhibitor ID-2 [K17693]
* Fgf1 (100727152): fibroblast growth factor 1 isoform X2 [K18496]
* Prkcz (100734946): protein kinase C zeta type isoform X1 [K18952; EC 2.7.11.13]
* Smad7 (100717293): mothers against decapentaplegic homolog 7 [K19631]
* Gdf6 (100731904): growth differentiation factor 6 [K20012]
* Gdf7 (101787430): growth/differentiation factor 7 [K20013]
* Dlg3 (100732206): disks large homolog 3 isoform X3 [K21098]
* Bmp2 (100732974): bone morphogenetic protein 2 [K21283]
* Smad3 (100731807): mothers against decapentaplegic homolog 3 isoform X1 [K23605]
* Dlg5 (100728627): discs large protein 5 [K24050]

Name of this pathway: Hippo signaling pathway - Cavia porcellus (domestic guinea pig)
KEGG pathway cpoc04390
Class: Environmental Information Processing > Signal transduction
